ADP-L-glycero-beta-D-manno-heptose biosynthesis in Manganibacter manganicus

Class: Nucleotide-sugar biosynthesis. Proteins placed by automatic annotation (unreviewed entries).

Sub-pathway: ADP-L-glycero-beta-D-manno-heptose from D-glycero-beta-D-manno-heptose 7-phosphate
Step 3 of 4: D-glycero-beta-D-manno-heptose 1-phosphate adenylyltransferase (EC 2.7.7.70); D-glycero-beta-D-manno-heptose-7-phosphate kinase (EC 2.7.1.167). Genes: hldE (BFN67_11930, A0A1V8RUT2)
  D-glycero-beta-D-manno-heptose 1-phosphate + ATP + H(+) = ADP-D-glycero-beta-D-manno-heptose + diphosphate [RHEA:27465]
  D-glycero-beta-D-manno-heptose 7-phosphate + ATP = D-glycero-beta-D-manno-heptose 1,7-bisphosphate + ADP + H(+) [RHEA:27473]
